Fluorobenzoate degradation - Rhizobium gallicum bv. gallicum
KEGG pathway rga00364
Organism: Rhizobium gallicum bv. gallicum (Prokaryotes > Bacteria > Alphaproteobacteria > Rhizobium)
Genes are placed on KEGG's reference pathway by orthology. The organism may not use every step.
Class: Metabolism > Xenobiotics biodegradation and metabolism

Reactions
* 2-Bromomaleylacetate => 2-Maleylacetate. 2-Bromomaleylacetate + NADH + H+ <=> 2-Maleylacetate + NAD+ + Bromide (R07781, EC 1.3.1.32). Catalysed by maleylacetate reductase: RGR602_PC02270.
* Bromoxynil => 3,5-Dibromo-4-hydroxybenzamide. Bromoxynil + H2O <=> 3,5-Dibromo-4-hydroxybenzamide (R07780, EC 4.2.1.84). Catalysed by nitrile hydratase subunit alpha: nthA (RGR602_CH02433); nitrile hydratase subunit beta: nthB (RGR602_CH02432).
* 5-Fluoromuconolactone => 2-Maleylacetate. 5-Fluoromuconolactone + H2O <=> 2-Maleylacetate + Hydrofluoric acid (R08120, EC 3.1.1.45). Catalysed by carboxymethylenebutenolidase: RGR602_CH00854.
* 4-Fluoromuconolactone => 2-Maleylacetate. 4-Fluoromuconolactone + H2O <=> 2-Maleylacetate + Hydrofluoric acid (R08121, EC 3.1.1.45). Catalysed by carboxymethylenebutenolidase: RGR602_CH00854.
